Carotenoid biosynthesis

Organism: Phyllostachys edulis
Source: Plant Reactome R-PED-1119449; GO: carotenoid biosynthetic process (GO:0016117)

Inferred computationally, by protein orthology, from the curated rice pathway; names of forms and residue numbers follow that pathway's proteins.

Part of: Secondary metabolism

Steps, following the curated links (steps without a link are placed after those that make their inputs):

1. Carotene 7,8-desaturase
Inputs: O2 + hydrogen donor + neurosporene
Outputs: hydrogen acceptor + trans-lycopene + H2O
Location: plastid stroma
Catalysed by: Homologues of zeta-carotene desaturase (LOC_OS07G10490.1), 9,9'-di-cis-zeta-carotene desaturase activity (EC 1.3.5.6)
Where:
  trans-lycopene = lycopene
  Homologues of zeta-carotene desaturase (LOC_OS07G10490.1) = any of PH01002211G0140, PH01002290G0260
Leads to: step 2

2. trans-lycopene->gamma-carotene
Inputs: trans-lycopene
Outputs: gamma-carotene
Location: plastid stroma
Catalysed by: PH01000965G0480
Leads to: step 3

3. gamma-carotene->beta-carotene
Inputs: gamma-carotene
Outputs: beta-carotene
Location: plastid stroma
Catalysed by: PH01000965G0480

4. zeaxanthin+NAD(P)H+H++O2->antheraxanthin+NAD(P)++H2O
Inputs: zeaxanthin + NAD(P)H + O2 + H+
Outputs: antheraxanthin + NAD(P)+ + H2O
Location: plastid stroma
Where:
  NAD(P)H = any of NADH, NADPH
  NAD(P)+ = any of NAD+, NADP+
Leads to: step 5

5. antheraxanthin+NAD(P)H+H++O2->violaxanthin+NAD(P)++H2O
Inputs: antheraxanthin + NAD(P)H + O2 + H+
Outputs: violaxanthin + NAD(P)+ + H2O
Location: plastid stroma
Catalysed by: Homologues of zeaxanthin epoxidase (LOC_OS04G37619.1), zeaxanthin epoxidase activity (EC 1.14.15.21)
Where:
  violaxanthin = all-trans-violaxanthin
  Homologues of zeaxanthin epoxidase (LOC_OS04G37619.1) = any of PH01001603G0240, PH01001603G0200, PH01000571G0610, PH01009422G0010, PH01000571G0600
Leads to: step 6

6. violaxanthin+L-ascorbate->antheraxanthin+L-dehydro-ascorbate+H2O
Inputs: violaxanthin + L-ascorbate
Outputs: antheraxanthin + L-dehydro-ascorbate + H2O
Location: plastid stroma
Catalysed by: Violaxanthin de-epoxidase [cytosol], violaxanthin de-epoxidase activity (EC 1.23.5.1)
Where:
  Violaxanthin de-epoxidase = any of PH01001210G0050, Homologues of violaxanthin de-epoxidase (LOC_OS04G31040.1)
  Homologues of violaxanthin de-epoxidase (LOC_OS04G31040.1) = any of PH01002410G0100, PH01001326G0330
Leads to: step 5

7. delta-carotene->alpha-carotene
Inputs: delta-carotene
Outputs: alpha-carotene
Location: plastid stroma
Catalysed by: PH01000965G0480

8. zeinoxanthin+NADPH+O2->lutein+NADP++H2O
Inputs: zeinoxanthin + O2 + NADPH
Outputs: lutein + H2O + NADP+
Location: plastid stroma
Catalysed by: Homologues of epsilon hydroxylase (LOC_OS10G39930.1)
Where:
  Homologues of epsilon hydroxylase (LOC_OS10G39930.1) = any of PH01000170G0690, PH01000826G0610

Members (13): PH01000170G0690, PH01000571G0600, PH01000571G0610, PH01000826G0610, PH01000965G0480, PH01001210G0050, PH01001326G0330, PH01001603G0200, PH01001603G0240, PH01002211G0140, PH01002290G0260, PH01002410G0100, PH01009422G0010